Protein homeostasis > ubiquitin-proteasome system > 26S proteasome > 19S regulatory particle > ATPase components > regulatory component RPT6
Oryza sativa ssp. indica, MapMan bin assignment (PLAZA 5.0)

Identifier: 19.2.5.2.1.6
Parent bin: Protein homeostasis > ubiquitin-proteasome system > 26S proteasome > 19S regulatory particle > ATPase components

Genes assigned to this bin (2):
- OsR498G0203187400.01
- OsR498G0612887100.01
